Pathway: DNA replication - Prevotella denticola
KEGG pathway pdn03030
Organism: Prevotella denticola (Prokaryotes > Bacteria > Bacteroidota > Prevotella)
The steps and any description are KEGG's general ones. This genome's genes are matched to them by orthology.
Class: Genetic Information Processing > Replication and repair

[Genes]
- HMPREF9137_1270: exonuclease [K02342; EC 2.7.7.7]
- HMPREF9137_1673: exonuclease [K02342; EC 2.7.7.7]
- HMPREF9137_2125: DNA polymerase III, alpha subunit [K02337; EC 2.7.7.7]
- dnaX (HMPREF9137_1559): DNA polymerase III, subunit gamma and tau [K02343; EC 2.7.7.7]
- HMPREF9137_2224: hypothetical protein [K02341; EC 2.7.7.7]
- holA (HMPREF9137_1543): DNA polymerase III, delta subunit [K02340; EC 2.7.7.7]
- dnaN (HMPREF9137_1271): DNA polymerase III, beta subunit [K02338; EC 2.7.7.7]
- dnaB (HMPREF9137_2477): replicative DNA helicase [K02314; EC 5.6.2.3]
- dnaG (HMPREF9137_1770): DNA primase [K02316; EC 2.7.7.101]
- HMPREF9137_1416: single-strand binding family protein [K03111]
- HMPREF9137_0340: hypothetical protein [K03469; EC 3.1.26.4]
- rnhB (HMPREF9137_0740): ribonuclease HII [K03470; EC 3.1.26.4]
- polA (HMPREF9137_0578): DNA-directed DNA polymerase [K02335; EC 2.7.7.7]
- ligA (HMPREF9137_1136): NAD-dependent DNA ligase OB-fold domain protein [K01972; EC 6.5.1.2]
